Glutamine biosynthesis in Caminicella sporogenes HV-G

Genome GCF_030166575.1 (Clostridia); 3 of 6 orthologous groups present.

- GdhA, Glutamate dehydrogenase (COG0334; EC 1.4.1.2;EC 1.4.1.4): QNI18_RS09430 (WP_284552347.1, 445 aa)
- GlnA, Glutamine synthetase (COG0174; EC 6.3.1.2): QNI18_RS11525 (WP_284552623.1, 636 aa)
- GltD, NADPH-dependent glutamate synthase small chain (COG0493; EC 1.4.1.13): QNI18_RS03140 (WP_072968365.1, 416 aa), QNI18_RS06950 (WP_284552017.1, 1194 aa)
Not found in this genome: GltB1 (COG0067), GltB2 (COG0069), GltB3 (COG0070)
